DTTP biosynthesis in Cupriavidus basilensis

Class: Pyrimidine metabolism. Proteins placed by automatic annotation (unreviewed entries).

Member: thymidylate synthase (EC 2.1.1.45). Genes: thyA (RR42_m2996, A0A0C4Y4R1)
  dUMP + (6R)-5,10-methylene-5,6,7,8-tetrahydrofolate = 7,8-dihydrofolate + dTMP [RHEA:12104]
